MapMan bin: Secondary metabolism > phenolics > flavonoid biosynthesis > flavones > type-II flavone synthase
Species: Glycine max
Database: MapMan bin assignment (PLAZA 5.0)
Identifier: 9.2.2.4.2
Parent bin: Secondary metabolism > phenolics > flavonoid biosynthesis > flavones

Genes assigned to this bin (2):
- FNSII-1 (flavone synthase II)
- FNSII-2 (flavone synthase II)
